A KEGG organism pathway
Organism: Pseudonocardia sp. EC080619-01 (Prokaryotes > Bacteria > Actinomycetota > Pseudonocardia)
The steps and any description are KEGG's general ones. This genome's genes are matched to them by orthology.

Reaction sequence 1 (genes listed for only part of it)
1. Catechol => cis,cis-Muconate. Catechol + Oxygen <=> cis,cis-Muconate (R00817, EC 1.13.11.1). Catalysed by catechol 1,2-dioxygenase: AD017_00320.
2. cis,cis-Muconate <=> (S)-5-Oxo-2,5-dihydrofuran-2-acetate. Reaction R06989. No gene is listed for this step.
3. (S)-5-Oxo-2,5-dihydrofuran-2-acetate <=> 2-Oxo-2,3-dihydrofuran-5-acetate (R06990, EC 5.3.3.4). Catalysed by muconolactone D-isomerase: AD017_00325.
4. 2-Oxo-2,3-dihydrofuran-5-acetate => 3-Oxoadipate. 2-Oxo-2,3-dihydrofuran-5-acetate + H2O <=> 3-Oxoadipate (R02991, EC 3.1.1.24). Catalysed by 3-oxoadipate enol-lactonase: AD017_12210, AD017_28595.

Further reactions
  Cyclohexane-1-carbonyl-CoA => Cyclohex-1-ene-1-carbonyl-CoA. Cyclohexane-1-carbonyl-CoA + Acceptor <=> Cyclohex-1-ene-1-carbonyl-CoA + Reduced acceptor (R05619, EC 1.3.-.-). Catalysed by cyclohexanecarboxyl-CoA dehydrogenase: AD017_03660.
  2-Hydroxycyclohexane-1-carbonyl-CoA => 2-Oxocyclohexane-1-carbonyl-CoA. 2-Hydroxycyclohexane-1-carbonyl-CoA + NAD+ <=> 2-Oxocyclohexane-1-carbonyl-CoA + NADH + H+ (R05582, EC 1.1.1.-). Catalysed by 2-hydroxycyclohexanecarboxyl-CoA dehydrogenase: AD017_03665, AD017_28445.
  Cyclohexane-1-carboxylate => trans-4-Hydroxycyclohexanecarboxylate. Cyclohexane-1-carboxylate + 2 Reduced ferredoxin + Oxygen + 2 H+ <=> trans-4-Hydroxycyclohexanecarboxylate + 2 Oxidized ferredoxin + H2O (R13327, EC 1.14.15.40). Catalysed by 3-phenylpropionate/trans-cinnamate dioxygenase ferredoxin reductase component: AD017_07330.
  2-Hydroxymuconate semialdehyde => 2-Hydroxy-2,4-pentadienoate. 2-Hydroxy-2,4-pentadienoate + Formate <=> 2-Hydroxymuconate semialdehyde + H2O (R02604, EC 3.7.1.9). Catalysed by 2-hydroxymuconate-semialdehyde hydrolase: AD017_00210.
  2-Hydroxy-2,4-pentadienoate => 4-Hydroxy-2-oxopentanoate. 2-Hydroxy-2,4-pentadienoate + H2O <=> 4-Hydroxy-2-oxopentanoate (R02601, EC 4.2.1.80). Catalysed by 2-keto-4-pentenoate hydratase: AD017_28825, AD017_29125.
  4-Hydroxy-2-oxopentanoate => Acetaldehyde + Pyruvate. Acetaldehyde + Pyruvate <=> 4-Hydroxy-2-oxopentanoate (R00750, EC 4.1.3.39). Catalysed by 4-hydroxy 2-oxovalerate aldolase: AD017_28815, AD017_29115.
  Acetaldehyde <=> Acetyl-CoA. Acetaldehyde + CoA + NAD+ <=> Acetyl-CoA + NADH + H+ (R00228, EC 1.2.1.10). Catalysed by acetaldehyde dehydrogenase: AD017_28820, AD017_29120.
  2-Maleylacetate => 3-Oxoadipate. 3-Oxoadipate + NAD+ <=> 2-Maleylacetate + NADH + H+ (R02988, EC 1.3.1.32). Catalysed by maleylacetate reductase: AD017_04165.
  3-Oxoadipyl-CoA => Succinyl-CoA + Acetyl-CoA. Succinyl-CoA + Acetyl-CoA <=> CoA + 3-Oxoadipyl-CoA (R00829, EC 2.3.1.16). Catalysed by acetyl-CoA acyltransferase: AD017_06935, AD017_07755, AD017_23775, AD017_28475, AD017_32055.
  2-Maleylacetate => 3-Oxoadipate. 3-Oxoadipate + NADP+ <=> 2-Maleylacetate + NADPH + H+ (R02989, EC 1.3.1.32). Catalysed by maleylacetate reductase: AD017_04165.
  3,4-Dihydroxybenzoate => 3-Carboxy-cis,cis-muconate. 3,4-Dihydroxybenzoate + Oxygen <=> 3-Carboxy-cis,cis-muconate (R01631, EC 1.13.11.3). Catalysed by protocatechuate 3,4-dioxygenase, alpha subunit: AD017_07035; protocatechuate 3,4-dioxygenase, beta subunit: AD017_07040.
  3-Carboxy-cis,cis-muconate => 2-Carboxy-2,5-dihydro-5-oxofuran-2-acetate. 2-Carboxy-2,5-dihydro-5-oxofuran-2-acetate <=> 3-Carboxy-cis,cis-muconate (R03307, EC 5.5.1.2). Catalysed by 3-carboxy-cis,cis-muconate cycloisomerase: AD017_03715, AD017_22580.
  2-Carboxy-2,5-dihydro-5-oxofuran-2-acetate <=> 2-Oxo-2,3-dihydrofuran-5-acetate. 2-Carboxy-2,5-dihydro-5-oxofuran-2-acetate <=> 2-Oxo-2,3-dihydrofuran-5-acetate + CO2 (R03470, EC 4.1.1.44). Catalysed by 4-carboxymuconolactone decarboxylase: AD017_07185, AD017_15380.
  Parapyruvate => Pyruvate. Parapyruvate <=> 2 Pyruvate (R00008, EC 4.1.3.17). Catalysed by 4-hydroxy-4-methyl-2-oxoglutarate aldolase: AD017_10150, AD017_19995.
  4-Hydroxybenzoate <=> 3,4-Dihydroxybenzoate. 4-Hydroxybenzoate + Oxygen + NADPH + H+ <=> 3,4-Dihydroxybenzoate + NADP+ + H2O (R01298, EC 1.14.13.2). Catalysed by p-hydroxybenzoate 3-monooxygenase: AD017_07045.
  Benzoyl-CoA => 2,3-Epoxy-2,3-dihydrobenzoyl-CoA. Benzoyl-CoA + NADPH + H+ + Oxygen <=> 2,3-Epoxy-2,3-dihydrobenzoyl-CoA + NADP+ + H2O (R09555, EC 1.14.13.208). Catalysed by benzoyl-CoA 2,3-epoxidase subunit B: AD017_07455.
  2,3-Epoxy-2,3-dihydrobenzoyl-CoA => 3,4-Didehydroadipyl-CoA semialdehyde. 2,3-Epoxy-2,3-dihydrobenzoyl-CoA + 2 H2O <=> 3,4-Didehydroadipyl-CoA semialdehyde + Formate (R09556, EC 4.1.2.44). Catalysed by benzoyl-CoA-dihydrodiol lyase: AD017_07450.
  Pimeloyl-CoA => 6-Carboxyhex-2-enoyl-CoA. Pimeloyl-CoA + NAD+ <=> 6-Carboxyhex-2-enoyl-CoA + NADH + H+ (R05311, EC 1.3.1.62). Catalysed by pimeloyl-CoA dehydrogenase small subunit: AD017_08080.
  3-Hydroxypimeloyl-CoA => 3-Oxopimeloyl-CoA. 3-Hydroxypimeloyl-CoA + NAD+ <=> 3-Oxopimeloyl-CoA + NADH + H+ (R05305, EC 1.1.1.35). Catalysed by 3-hydroxyacyl-CoA dehydrogenase / enoyl-CoA hydratase / 3-hydroxybutyryl-CoA epimerase: AD017_10380, AD017_28360.
  3-Oxopimeloyl-CoA => Glutaryl-CoA. 3-Oxopimeloyl-CoA + CoA <=> Glutaryl-CoA + Acetyl-CoA (R05586, EC 2.3.1.16). Catalysed by acetyl-CoA acyltransferase: AD017_06935, AD017_07755, AD017_23775, AD017_28475, AD017_32055.
  Glutaryl-CoA => Crotonoyl-CoA. Glutaryl-CoA + Electron-transferring flavoprotein <=> Crotonoyl-CoA + Reduced electron-transferring flavoprotein + CO2 (R02488, EC 1.3.8.6). Catalysed by glutaryl-CoA dehydrogenase: AD017_00140, AD017_03670, AD017_03785, AD017_04610, AD017_10815.
  Crotonoyl-CoA => (S)-3-Hydroxybutanoyl-CoA. (S)-3-Hydroxybutanoyl-CoA <=> Crotonoyl-CoA + H2O (R03026, EC 4.2.1.17). Catalysed by enoyl-CoA hydratase: AD017_16825, AD017_19075, AD017_27965; 3-hydroxyacyl-CoA dehydrogenase / enoyl-CoA hydratase / 3-hydroxybutyryl-CoA epimerase: AD017_10380, AD017_28360.
  (S)-3-Hydroxybutanoyl-CoA => Acetoacetyl-CoA. (S)-3-Hydroxybutanoyl-CoA + NADP+ <=> Acetoacetyl-CoA + NADPH + H+ (R01976, EC 1.1.1.157). Catalysed by 3-hydroxybutyryl-CoA dehydrogenase: AD017_10210, AD017_18910.
  Acetoacetyl-CoA => Acetyl-CoA. 2 Acetyl-CoA <=> CoA + Acetoacetyl-CoA (R00238, EC 2.3.1.16, 2.3.1.9). Catalysed by acetyl-CoA C-acetyltransferase: AD017_28475, AD017_09470, AD017_10385, AD017_12745, AD017_14665, AD017_14885, AD017_18935, AD017_28365, AD017_28390, AD017_28555; acetyl-CoA acyltransferase: AD017_06935, AD017_07755, AD017_23775, AD017_28475, AD017_32055.
  4-Methoxybenzoate => 4-Hydroxybenzoate. 4-Methoxybenzoate + Reduced acceptor + Oxygen <=> 4-Hydroxybenzoate + Formaldehyde + Acceptor + H2O (R01306, EC 1.14.99.15). Catalysed by 4-methoxybenzoate monooxygenase (O-demethylating): AD017_30555.
  2-Pyrone-4,6-dicarboxylate => (1E)-4-Oxobut-1-ene-1,2,4-tricarboxylate. 2-Pyrone-4,6-dicarboxylate + H2O <=> (1E)-4-Oxobut-1-ene-1,2,4-tricarboxylate (R04277, EC 3.1.1.57). Catalysed by 2-pyrone-4,6-dicarboxylate lactonase: AD017_04645, AD017_10140.
  (1E)-4-Oxobut-1-ene-1,2,4-tricarboxylate => 4-Carboxy-4-hydroxy-2-oxoadipate. 4-Carboxy-4-hydroxy-2-oxoadipate <=> (1E)-4-Oxobut-1-ene-1,2,4-tricarboxylate + H2O (R04478, EC 4.2.1.83). Catalysed by 4-oxalmesaconate hydratase: AD017_10165.
  4-Carboxy-4-hydroxy-2-oxoadipate <=> Oxaloacetate + Pyruvate (R00350, EC 4.1.3.17). Catalysed by 4-hydroxy-4-methyl-2-oxoglutarate aldolase: AD017_10150, AD017_19995.
  (1E)-4-Oxobut-1-ene-1,2,4-tricarboxylate <=> (1E,3E)-4-Hydroxybuta-1,3-diene-1,2,4-tricarboxylate (R07839, EC 5.3.2.8). Catalysed by 4-oxalomesaconate tautomerase: AD017_10155.
  Benzoate => (1R,6S)-1,6-Dihydroxycyclohexa-2,4-diene-1-carboxylate. Benzoate + NADH + H+ + Oxygen <=> (1R,6S)-1,6-Dihydroxycyclohexa-2,4-diene-1-carboxylate + NAD+ (R05621, EC 1.14.12.10). Catalysed by benzoate/toluate 1,2-dioxygenase subunit alpha: AD017_00305; benzoate/toluate 1,2-dioxygenase subunit beta: AD017_00300; benzoate/toluate 1,2-dioxygenase reductase component: AD017_00295.
  Benzoate => (1R,6S)-1,6-Dihydroxycyclohexa-2,4-diene-1-carboxylate. Benzoate + NADPH + H+ + Oxygen <=> (1R,6S)-1,6-Dihydroxycyclohexa-2,4-diene-1-carboxylate + NADP+ (R05622, EC 1.14.12.10). Catalysed by benzoate/toluate 1,2-dioxygenase subunit alpha: AD017_00305; benzoate/toluate 1,2-dioxygenase subunit beta: AD017_00300; benzoate/toluate 1,2-dioxygenase reductase component: AD017_00295.

This pathway is Benzoate degradation - Pseudonocardia sp. EC080619-01.
KEGG pathway pecq00362
Class: Metabolism > Xenobiotics biodegradation and metabolism
